Bacteriochlorophyll biosynthesis in Rubrivivax albus

Class: Porphyrin-containing compound metabolism. Proteins placed by automatic annotation (unreviewed entries).

Member: magnesium chelatase (EC 6.6.1.1). Genes: bchI (ENE75_13215, A0A437JU32)
  protoporphyrin IX + Mg(2+) + ATP + H2O = Mg-protoporphyrin IX + ADP + phosphate + 3 H(+) [RHEA:13961]
Member: chlorophyllide a reductase (EC 1.3.7.15). Genes: bchZ (ENE75_13270, A0A3S2TQ71)
  3-deacetyl-3-vinylbacteriochlorophyllide a + 2 oxidized [2Fe-2S]-[ferredoxin] + ADP + phosphate = chlorophyllide a + 2 reduced [2Fe-2S]-[ferredoxin] + ATP + H2O + H(+) [RHEA:37051]
  3-deacetyl-3-(1-hydroxyethyl)bacteriochlorophyllide a + 2 oxidized [2Fe-2S]-[ferredoxin] + ADP + phosphate = 3-devinyl-3-(1-hydroxyethyl)chlorophyllide a + 2 reduced [2Fe-2S]-[ferredoxin] + ATP + H2O + H(+) [RHEA:48948]
  bacteriochlorophyllide a + 2 oxidized [2Fe-2S]-[ferredoxin] + ADP + phosphate = 3-acetyl-3-devinylchlorophyllide a + 2 reduced [2Fe-2S]-[ferredoxin] + ATP + H2O + H(+) [RHEA:48944]
Other members. Genes: bchY (ENE75_13265, A0A437JU44)
